MapMan bin: Multi-process regulation > phosphatidylinositol and inositol phosphate system > biosynthesis > phosphatidylinositol kinase activities > phosphatidylinositol 4-kinase activities > phosphatidylinositol 4-kinase (PI4K-gamma)
Species: Miscanthus sinensis
Database: MapMan bin assignment (PLAZA 5.0)
Identifier: 27.5.1.4.2.3
Parent bin: Multi-process regulation > phosphatidylinositol and inositol phosphate system > biosynthesis > phosphatidylinositol kinase activities > phosphatidylinositol 4-kinase activities

Genes assigned to this bin (15):
- Misin03G193300
- Misin04G217600
- Misin06G108000
- Misin07G215800
- Misin08G123600
- Misin11G256900
- Misin13G196200
- Misin16G254400
- Misin17G263500
- Misin18G136700
- Misin18G152400
- Misin18G152500
- Misin19G124900
- MisinT238000
- MisinT310900
